Menaquinone biosynthesis in Solemya velum gill symbiont

Class: Quinol/quinone metabolism. Proteins placed by automatic annotation (unreviewed entries).

Sub-pathway: menaquinol from 1,4-dihydroxy-2-naphthoate
Step 2 of 2: demethylmenaquinone methyltransferase (EC 2.1.1.163); 2-methoxy-6-polyprenyl-1,4-benzoquinol methylase (EC 2.1.1.201). Genes: ubiE (JV46_16290, A0A0B0HCE7)
  a 2-demethylmenaquinol + S-adenosyl-L-methionine = a menaquinol + S-adenosyl-L-homocysteine + H(+) [RHEA:42640]
  a 2-methoxy-6-(all-trans-polyprenyl)benzene-1,4-diol + S-adenosyl-L-methionine = a 5-methoxy-2-methyl-3-(all-trans-polyprenyl)benzene-1,4-diol + S-adenosyl-L-homocysteine + H(+) [RHEA:28286]

Not placed at a step:
Other members. Genes: JV46_07840 (A0A0B0H2Y1)
